Organism: Saccharum spontaneum
Source: MapMan bin assignment (PLAZA 5.0)

EEF1 aminoacyl-tRNA binding factor activity (37):
Sspon.02G0001640-1A, Sspon.02G0001640-2C, Sspon.02G0005260-1A, Sspon.02G0005260-2B, Sspon.02G0005260-3D, Sspon.02G0008140-1A, Sspon.02G0008140-1T, Sspon.02G0008140-3D, Sspon.02G0034040-1B, Sspon.02G0034040-1T, Sspon.02G0034040-2C, Sspon.04G0014930-1A, Sspon.04G0014930-1P, Sspon.04G0014930-2B, Sspon.04G0014930-2P, Sspon.04G0014930-3C, Sspon.04G0014930-3P, Sspon.04G0014930-4D, Sspon.04G0014930-4P, Sspon.04G0014930-5P, Sspon.04G0014930-6P, Sspon.05G0014900-3D, Sspon.05G0034110-1C, Sspon.07G0009240-1A, Sspon.07G0009240-1P,
Sspon.07G0009240-1T, Sspon.07G0009240-2B, Sspon.07G0009240-2P, Sspon.07G0009240-3C, Sspon.07G0009240-3P, Sspon.07G0009240-4D, Sspon.07G0009240-4P, Sspon.07G0009240-5P, Sspon.07G0009240-6P, Sspon.07G0009240-7P, Sspon.08G0020280-1B, Sspon.08G0020280-2D

EEF2 mRNA-translocation factor activity (33):
Sspon.01G0007370-1A, Sspon.01G0007370-2B, Sspon.01G0007370-3D, Sspon.01G0010090-1A, Sspon.01G0010090-3C, Sspon.01G0010090-4D, Sspon.01G0029790-1A, Sspon.01G0029790-1P, Sspon.01G0029790-2D, Sspon.01G0032390-1A, Sspon.01G0032390-2B, Sspon.01G0032390-3D, Sspon.01G0039400-1B, Sspon.01G0039400-1P, Sspon.01G0039400-2C, Sspon.01G0047700-1B, Sspon.01G0047700-1P, Sspon.01G0047700-1T, Sspon.01G0047700-2D, Sspon.02G0037360-1B, Sspon.02G0037360-2D, Sspon.02G0037390-2C, Sspon.03G0006780-1A, Sspon.03G0006780-2C, Sspon.03G0006780-3D,
Sspon.03G0007460-2D, Sspon.04G0023510-1B, Sspon.04G0030980-1C, Sspon.05G0007420-1A, Sspon.05G0007420-1P, Sspon.05G0007420-2B, Sspon.05G0007420-3C, Sspon.07G0016270-3C

EEF5 poly-P/G factor activity (23):
Sspon.05G0026450-2C, Sspon.02G0026030-2B, Sspon.06G0013720-1A, Sspon.01G0049540-2D, Sspon.04G0030490-1P, Sspon.02G0004110-3C, Sspon.01G0049540-1P, Sspon.02G0004110-1P, Sspon.02G0026030-3C, Sspon.02G0004110-2B, Sspon.04G0030490-2D, Sspon.06G0013720-2B, Sspon.04G0030490-1C, Sspon.05G0026450-1B, Sspon.02G0026030-1A, Sspon.02G0026030-1T, Sspon.06G0013710-4D, Sspon.01G0028040-2B, Sspon.01G0028040-3D, Sspon.01G0049540-1B, Sspon.02G0026030-4D, Sspon.01G0028040-1A, Sspon.02G0004110-1A

MapMan bin: Protein biosynthesis > translation elongation
Identifier: 17.5
Parent bin: Protein biosynthesis
Child terms with annotated genes: Protein biosynthesis > translation elongation > eEF1 aminoacyl-tRNA binding factor activity (37); Protein biosynthesis > translation elongation > eEF2 mRNA-translocation factor activity (33); Protein biosynthesis > translation elongation > eEF5 poly-P/G elongation factor activity (23)
